Lipoprotein biosynthesis (signal peptide cleavage) in Blattabacterium cuenoti STAT

Class: Protein modification. Proteins placed by automatic annotation (unreviewed entries).

Other members. Genes: lspA (STAT_471, A0A224AJR0)
